Arginine and proline metabolism - Eucalyptus grandis (rose gum)
KEGG pathway egr00330
Organism: Eucalyptus grandis (rose gum) (Eukaryotes > Plants > Eudicots > Myrtle family)
Derived from the reference map by orthology, which does not show that the pathway is active here.
Class: Metabolism > Amino acid metabolism

## Proline biosynthesis, glutamate => proline (module M00015, complete in this genome)
1) L-Glutamate => L-Glutamyl 5-phosphate. ATP + L-Glutamate <=> ADP + L-Glutamyl 5-phosphate (R00239, EC 2.7.2.11). Catalysed by delta-1-pyrroline-5-carboxylate synthetase: 104454339.
2) L-Glutamyl 5-phosphate => L-Glutamate 5-semialdehyde. L-Glutamate 5-semialdehyde + Orthophosphate + NADP+ <=> L-Glutamyl 5-phosphate + NADPH + H+ (R03313, EC 1.2.1.41). Catalysed by delta-1-pyrroline-5-carboxylate synthetase: 104454339.
3) L-Glutamate 5-semialdehyde <=> (S)-1-Pyrroline-5-carboxylate. L-Glutamate 5-semialdehyde <=> (S)-1-Pyrroline-5-carboxylate + H2O (R03314). Non-enzymatic.
4) (S)-1-Pyrroline-5-carboxylate <=> L-Proline. L-Proline + NADP+ <=> (S)-1-Pyrroline-5-carboxylate + NADPH + H+ (R01251, EC 1.5.1.2). Catalysed by pyrroline-5-carboxylate reductase: 104427441.

## Polyamine biosynthesis, arginine => agmatine => putrescine => spermidine (module M00133, partly present)
1) L-Arginine => Agmatine. L-Arginine <=> Agmatine + CO2 (R00566, EC 4.1.1.19). Catalysed by arginine decarboxylase: 104453387.
2) Agmatine => Putrescine. Reaction R01157. No gene is listed for this step.
3) New starting compound: S-Adenosyl-L-methionine => S-Adenosylmethioninamine. S-Adenosyl-L-methionine + H+ <=> S-Adenosylmethioninamine + CO2 (R00178, EC 4.1.1.50). Catalysed by S-adenosylmethionine decarboxylase: 104425204, 104435580, 104436011, 104422069, 104414933, 120289204.
4) S-Adenosylmethioninamine + Putrescine => Spermidine. S-Adenosylmethioninamine + Putrescine <=> 5'-Methylthioadenosine + Spermidine (R01920, EC 2.5.1.16). Catalysed by spermidine synthase: 104437941, 104418481, 104438918, 104414237.

## Proline metabolism (module M00972, partly present)
1) L-Ornithine <=> L-Glutamate 5-semialdehyde. L-Ornithine + 2-Oxoglutarate <=> L-Glutamate 5-semialdehyde + L-Glutamate (R00667, EC 2.6.1.13). Catalysed by ornithine--oxo-acid transaminase: 104440782.
2) L-Glutamate 5-semialdehyde <=> (S)-1-Pyrroline-5-carboxylate. L-Glutamate 5-semialdehyde <=> (S)-1-Pyrroline-5-carboxylate + H2O (R03314). Non-enzymatic.
3) (S)-1-Pyrroline-5-carboxylate <=> L-Proline. L-Proline + NAD+ <=> (S)-1-Pyrroline-5-carboxylate + NADH + H+ (R01248, EC 1.5.1.2). Catalysed by pyrroline-5-carboxylate reductase: 104427441. Alternatively: Reaction R01251 (104427441), as in step 4 of module M00015.
4) L-Proline => (S)-1-Pyrroline-5-carboxylate. Reaction R01253. No gene is listed for this step.

## Further reactions
* N4-Acetylaminobutanal => 4-Acetamidobutanoate. N4-Acetylaminobutanal + NAD+ + H2O <=> 4-Acetamidobutanoate + NADH + H+ (R05050, EC 1.2.1.3). Catalysed by aldehyde dehydrogenase (NAD+): 104418507, 104433835, 104433839, 104433837, 104433549, 104421521, 104423292, 104415976, 104419280, 104419683, 104450515, 104419281, 104426277, 120290781; aldehyde dehydrogenase family 7 member A1: 104450978.
* L-Glutamate 5-semialdehyde => L-Glutamate. L-Glutamate 5-semialdehyde + NADP+ + H2O <=> L-Glutamate + NADPH + H+ (R13148, EC 1.2.1.88). Catalysed by 1-pyrroline-5-carboxylate dehydrogenase: 104419202.
* L-Arginine => L-Ornithine. L-Arginine + H2O <=> L-Ornithine + Urea (R00551, EC 3.5.3.1). Catalysed by arginase: 104444370, 120285917.
* L-Arginine => N(omega)-Hydroxyarginine. L-Arginine + Oxygen + NADPH + H+ <=> N(omega)-Hydroxyarginine + NADP+ + H2O (R00558, EC 1.14.13.39). Catalysed by nitric oxide-associated protein 1, plant: 104449744.
* N(omega)-Hydroxyarginine => Nitric oxide. NADPH + 2 N(omega)-Hydroxyarginine + 2 Oxygen + H+ <=> NADP+ + 2 Nitric oxide + 2 L-Citrulline + 2 H2O (R00111, EC 1.14.13.39). Catalysed by nitric oxide-associated protein 1, plant: 104449744.
* 4-Guanidinobutanamide => 4-Guanidinobutanoate. 4-Guanidinobutanamide + H2O <=> 4-Guanidinobutanoate + Ammonia (R03180, EC 3.5.1.4). Catalysed by amidase: 104418921, 104455512, 104418919, 104418918, 104431569, 108954012, 104431611, 108953906, 104420566, 104432336, 120286064.
* Agmatine => N-Carbamoylputrescine. Agmatine + H2O <=> N-Carbamoylputrescine + Ammonia (R01416, EC 3.5.3.12). Catalysed by agmatine deiminase: 104421171.
* N-Carbamoylputrescine => Putrescine. N-Carbamoylputrescine + H2O <=> Putrescine + CO2 + Ammonia (R01152, EC 3.5.1.53). Catalysed by N-carbamoylputrescine amidase: 104421305.
* 4-Aminobutyraldehyde => 4-Aminobutanoate. 4-Aminobutyraldehyde + NADP+ + H2O <=> 4-Aminobutanoate + NADPH + H+ (R01986, EC 1.2.1.3). Catalysed by aldehyde dehydrogenase (NAD+): 104418507, 104433835, 104433839, 104433837, 104433549, 104421521, 104423292, 104415976, 104419280, 104419683, 104450515, 104419281, 104426277, 120290781; aldehyde dehydrogenase family 7 member A1: 104450978.
* 4-Aminobutyraldehyde => 4-Aminobutanoate. 4-Aminobutyraldehyde + NAD+ + H2O <=> 4-Aminobutanoate + NADH + H+ (R02549, EC 1.2.1.3). Catalysed by aldehyde dehydrogenase (NAD+): 104418507, 104433835, 104433839, 104433837, 104433549, 104421521, 104423292, 104415976, 104419280, 104419683, 104450515, 104419281, 104426277, 120290781; aldehyde dehydrogenase family 7 member A1: 104450978.
* Spermidine => 4-Aminobutyraldehyde. Spermidine + Oxygen + H2O <=> 1,3-Diaminopropane + 4-Aminobutyraldehyde + Hydrogen peroxide (R01914, EC 1.5.3.14). Catalysed by polyamine oxidase: 104454637, 104455974.
* Spermine => Spermidine. Spermine + Oxygen + H2O <=> Spermidine + 3-Aminopropanal + Hydrogen peroxide (R09076, EC 1.5.3.16, 1.5.3.17). Catalysed by spermine oxidase: 104436487; polyamine oxidase: 104454637, 104455974; polyamine oxidase: 104442425, 104422211.
* Spermidine => Putrescine. Spermidine + Oxygen + H2O <=> Putrescine + 3-Aminopropanal + Hydrogen peroxide (R09077, EC 1.5.3.17). Catalysed by polyamine oxidase: 104442425, 104422211.
* L-Glutamate 5-semialdehyde => L-Glutamate. L-Glutamate 5-semialdehyde + NAD+ + H2O <=> L-Glutamate + NADH + H+ (R00245, EC 1.2.1.88). Catalysed by 1-pyrroline-5-carboxylate dehydrogenase: 104419202.
* (S)-1-Pyrroline-5-carboxylate => L-Glutamate. (S)-1-Pyrroline-5-carboxylate + NAD+ + 2 H2O <=> L-Glutamate + NADH + H+ (R00707, EC 1.2.1.88). Catalysed by 1-pyrroline-5-carboxylate dehydrogenase: 104419202.
* L-Proline => Hydroxyproline. L-Proline + 2-Oxoglutarate + Oxygen <=> Hydroxyproline + Succinate + CO2 (R01252, EC 1.14.11.2). Catalysed by prolyl 4-hydroxylase: 104448619, 104422804, 104418460, 104444815, 104448878, 104414947, 104450441, 104420345, 104422569, 104419324.
* L-1-Pyrroline-3-hydroxy-5-carboxylate => Hydroxyproline. Hydroxyproline + NAD+ <=> L-1-Pyrroline-3-hydroxy-5-carboxylate + NADH + H+ (R03291, EC 1.5.1.2). Catalysed by pyrroline-5-carboxylate reductase: 104427441.
* L-1-Pyrroline-3-hydroxy-5-carboxylate => Hydroxyproline. Hydroxyproline + NADP+ <=> L-1-Pyrroline-3-hydroxy-5-carboxylate + NADPH + H+ (R03293, EC 1.5.1.2). Catalysed by pyrroline-5-carboxylate reductase: 104427441.
* L-4-Hydroxyglutamate semialdehyde => L-erythro-4-Hydroxyglutamate. L-erythro-4-Hydroxyglutamate + NADH + H+ <=> L-4-Hydroxyglutamate semialdehyde + NAD+ + H2O (R05051, EC 1.2.1.88). Catalysed by 1-pyrroline-5-carboxylate dehydrogenase: 104419202.
* L-erythro-4-Hydroxyglutamate => (4R)-4-Hydroxy-2-oxoglutarate. L-erythro-4-Hydroxyglutamate + 2-Oxoglutarate <=> (4R)-4-Hydroxy-2-oxoglutarate + L-Glutamate (R05052, EC 2.6.1.1). Catalysed by aspartate aminotransferase, chloroplastic: 104437629; aspartate aminotransferase, cytoplasmic: 104437758, 104436947, 104436950; aspartate aminotransferase, mitochondrial: 104441383, 104425098.
* L-1-Pyrroline-3-hydroxy-5-carboxylate => L-erythro-4-Hydroxyglutamate. L-1-Pyrroline-3-hydroxy-5-carboxylate + NAD+ + 2 H2O <=> L-erythro-4-Hydroxyglutamate + NADH + H+ (R04444, EC 1.2.1.88). Catalysed by 1-pyrroline-5-carboxylate dehydrogenase: 104419202.
* L-1-Pyrroline-3-hydroxy-5-carboxylate => L-erythro-4-Hydroxyglutamate. L-1-Pyrroline-3-hydroxy-5-carboxylate + NADP+ + 2 H2O <=> L-erythro-4-Hydroxyglutamate + NADPH + H+ (R04445, EC 1.2.1.88). Catalysed by 1-pyrroline-5-carboxylate dehydrogenase: 104419202.
* Peptide => L-Proline. Peptide + H2O <=> L-Proline + Peptide (R00135, EC 3.4.11.5). Catalysed by proline iminopeptidase: 104419816.

## Modules complete in this genome
* Proline biosynthesis, glutamate => proline (M00015)
